Organism: Zygosaccharomyces rouxii. Proteins placed by automatic annotation (unreviewed entries).

Member: tRNA 4-demethylwyosine synthase (AdoMet-dependent) (EC 4.1.3.44). Genes: ZYRO0C13398g (C5DU29)
  N(1)-methylguanosine(37) in tRNA(Phe) + pyruvate + S-adenosyl-L-methionine = 4-demethylwyosine(37) in tRNA(Phe) + 5'-deoxyadenosine + L-methionine + CO2 + H2O [RHEA:36347]
Member: tRNA(Phe) (4-demethylwyosine(37)-C(7)) aminocarboxypropyltransferase (EC 2.5.1.114). Genes: ZYRO0A02266g (C5DPC7)
  4-demethylwyosine(37) in tRNA(Phe) + S-adenosyl-L-methionine = 4-demethyl-7-[(3S)-3-amino-3-carboxypropyl]wyosine(37) in tRNA(Phe) + S-methyl-5'-thioadenosine + H(+) [RHEA:36355]
Member: tRNA(Phe) [7-(3-amino-3-carboxypropyl)wyosine(37)-O]-methyltransferase (EC 2.1.1.290); tRNA(Phe) {7-[3-amino-3-(methoxycarbonyl)propyl]wyosine(37)-N}-methoxycarbonyltransferase (EC 2.3.1.231). Genes: ZYRO0C03344g (C5DSV7)
  7-[(3S)-3-amino-3-carboxypropyl]wyosine(37) in tRNA(Phe) + S-adenosyl-L-methionine = 7-[(3S)-(3-amino-3-methoxycarbonyl)propyl]wyosine(37) in tRNA(Phe) + S-adenosyl-L-homocysteine [RHEA:36903]
  7-[(3S)-(3-amino-3-methoxycarbonyl)propyl]wyosine(37) in tRNA(Phe) + S-adenosyl-L-methionine + CO2 = wybutosine(37) in tRNA(Phe) + S-adenosyl-L-homocysteine + 2 H(+) [RHEA:37119]

Pathway: wybutosine-tRNA(Phe) biosynthesis (trna modification) in Zygosaccharomyces rouxii.
